Serine biosynthesis in Sinimarinibacterium NLF-5-8

Genome GCF_010092425.1 (Gammaproteobacteria); 4 of 4 orthologous groups present.

- SerA, Phosphoglycerate dehydrogenase (COG0111; EC 1.1.1.95): GT972_RS05260 (WP_162077671.1, 393 aa)
  (2R)-3-phosphoglycerate + NAD(+) = 3-phosphooxypyruvate + NADH + H(+)
- SerC, Phosphoserine aminotransferase (COG1932; EC 2.6.1.52): GT972_RS05265 (WP_162077672.1, 360 aa)
  (1) O-phospho-L-serine + 2-oxoglutarate = 3-phosphooxypyruvate + L-glutamate. (2) 4-(phosphooxy)-L-threonine + 2-oxoglutarate = (R)-3-hydroxy-2-oxo-4-phosphooxybutanoate + L-glutamate
- SerB, Phosphoserine phosphatase (COG0560; EC 3.1.3.3): GT972_RS05720 (WP_162077745.1, 282 aa), GT972_RS13345 (WP_162079050.1, 217 aa)
  (1) O-phospho-L-serine + H2O = L-serine + phosphate. (2) O-phospho-D-serine + H2O = D-serine + phosphate
- GlyA, Glycine/serine hydroxymethyltransferase (COG0112; EC 2.1.2.1): GT972_RS06855 (WP_162077936.1, 423 aa)
  (6R)-5,10-methylene-5,6,7,8-tetrahydrofolate + glycine + H2O = (6S)-5,6,7,8-tetrahydrofolate + L-serine
